Pathway: Styrene degradation - Aestuariibaculum sp. YM273
KEGG pathway aest00643
Organism: Aestuariibaculum sp. YM273 (Prokaryotes > Bacteria > Bacteroidota > Aestuariibaculum)
The steps and any description are KEGG's general ones. This genome's genes are matched to them by orthology.
Class: Metabolism > Xenobiotics biodegradation and metabolism

Reactions
Homogentisate => 4-Maleylacetoacetate. Homogentisate + Oxygen <=> 4-Maleylacetoacetate (R02519, EC 1.13.11.5). Catalysed by homogentisate 1,2-dioxygenase: RBH94_04755.
4-Fumarylacetoacetate => Fumarate + Acetoacetate. Acetoacetate + Fumarate <=> 4-Fumarylacetoacetate + H2O (R01364, EC 3.7.1.2). Catalysed by fumarylacetoacetase: fahA (RBH94_15005).
